Organism: Physcomitrium patens
Source: MapMan bin assignment (MapMan store resource 542)

Photophosphorylation (371):
pp3c25_2890v3.1, pp3c8_24120v3.1, pp3c4_29270v3.1, pp3c14_14450v3.1, pp3c18_6780v3.1, pp3c21_5640v3.1, pp3c16_11130v3.1, pp3c5_7110v3.1, pp3c13_14980v3.1, pp3c2_27930v3.1, pp3c27_2340v3.1, pp3c3_22119v3.1, pp3c2_36220v3.1, pp3c21_18980v3.1, pp3c11_23670v3.1, pp3c4_13840v3.1, pp3c16_16040v3.1, pp3c19_18250v3.1, q6yxm1|petg_phypa, pp3c9_15440v3.1, pp3c17_23380v3.1, pp3c1_20680v3.1, pp3c4_25980v3.1, pp3c25_7030v3.1, q6yxl3|cyf_phypa,
q6yxr8|psbm_phypa, pp3c19_19090v3.1, pp3c2_36500v3.1, pp3c23_11680v3.1, pp3c23_8530v3.1, pp3c10_25410v3.1, pp3c14_24370v3.1, pp3c23_22230v3.1, q6yxn0|q6yxn0_phypa, pp3c5_10730v3.1, pp3c4_8171v3.1, q6yxn3|psbi_phypa, pp3c27_3810v3.1, pp3c1_200v3.1, pp3c5_23070v3.1, pp3c6_15360v3.1, pp3c6_2560v3.1, pp3c22_16100v3.1, pp3c27_2000v3.1, pp3c9_10350v3.1, pp3c3_32790v3.1, pp3c2_36480v3.1, pp3c4_5690v3.1, pp3c16_5650v3.1, pp3c3_4100v3.1,
pp3c16_5010v3.1, pp3c27_2310v3.1, q6yxq8|ndhj_phypa, pp3c19_20900v3.1, pp3c1_3210v3.1, pp3c6_12510v3.1, pp3c19_21160v3.1, pp3c26_10760v3.1, pp3c1_30120v3.1, pp3c11_760v3.1, pp3c11_19220v3.1, pp3c20_640v3.1, pp3c3_8090v3.1, pp3c6_1620v3.1, pp3c17_18910v3.1, pp3c24_11690v3.1, pp3c12_18750v3.1, pp3c11_10470v3.1, pp3c5_4110v3.1, pp3c20_23430v3.1, pp3c16_8830v3.1, pp3c18_8100v3.1, pp3c16_13700v3.1, pp3c4_29200v3.1, pp3c21_1380v3.1,
pp3c15_1410v3.1, pp3c2_36380v3.1, pp3c25_12400v3.1, pp3c8_17810v3.1, q6yxn2|cyb6_phypa, pp3c26_3620v3.1, q6yxr4|ycf4_phypa, pp3c2_26700v3.1, pp3c18_13090v3.1, pp3c2_31380v3.1, pp3c11_23050v3.1, pp3c1_22450v3.1, pp3c22_13930v3.1, pp3c4_23170v3.1, pp3c17_14680v3.1, q6yxm8|psbb_phypa, pp3c15_7930v3.1, pp3c10_25450v3.1, pp3c2_36190v3.1, pp3c5_690v3.1, pp3c24_9670v3.1, pp3c10_25360v3.1, pp3c14_1480v3.1, p80658|atpb_phypa, pp3c18_21050v3.1,
pp3c3_8130v3.1, pp3c21_5690v3.1, pp3c16_11180v3.1, pp3c15_19390v3.1, pp3c26_6740v3.1, pp3c2_18600v3.1, pp3c3_8150v3.1, pp3c13_7900v3.1, pp3c9_16700v3.1, pp3c13_7390v3.1, pp3c4_11854v3.1, pp3c17_15760v3.1, q6yxl7|psbl_phypa, pp3c18_10730v3.1, pp3c3_35180v3.1, pp3c1_32200v3.1, q6yxr3|q6yxr3_phypa, pp3c9_3440v3.1, pp3c16_5060v3.1, pp3c27_2320v3.1, pp3c8_15020v3.1, pp3c21_5700v3.1, pp3c6_26210v3.1, pp3c8_17140v3.1, pp3c15_16690v3.1,
pp3c16_11960v3.1, pp3c12_22830v3.1, pp3c18_12660v3.1, q6yxp7|ndhh_phypa, pp3c9_660v3.1, pp3c6_20300v3.1, pp3c5_19450v3.1, pp3c19_15590v3.1, pp3c20_4990v3.1, pp3c3_13220v3.1, pp3c13_15400v3.1, pp3c23_21280v3.1, pp3c4_17240v3.1, pp3c3_19870v3.1, pp3c10_12660v3.1, pp3c15_16700v3.1, q6yxq1|nu4lc_phypa, q6yxn1|psbh_phypa, pp3c9_6110v3.1, pp3c5_7150v3.1, pp3c3_8110v3.1, pp3c8_5370v3.1, pp3c27_4510v3.1, pp3c1_19210v3.1, pp3c10_25415v3.1,
pp3c10_3020v3.1, pp3s104_40v3.1, pp3c1_8300v3.1, pp3c22_8010v3.1, pp3c5_7810v3.1, pp3c26_12240v3.1, pp3c13_5300v3.1, pp3c5_24580v3.1, pp3c12_24970v3.1, pp3c16_23780v3.1, q6yxk0|atpi_phypa, pp3c6_22090v3.1, pp3c24_420v3.1, pp3c4_8330v3.1, pp3c12_25460v3.1, pp3c3_12490v3.1, pp3c2_36570v3.1, pp3c13_2310v3.1, pp3c3_16620v3.1, pp3c23_6060v3.1, pp3c3_30980v3.1, pp3c13_10520v3.1, pp3c4_14700v3.1, q6yxr2|q6yxr2_phypa, q6yxk2|atpf_phypa,
pp3c1_16780v3.1, pp3c24_15420v3.1, q8mfa3|psaa_phypa, pp3c26_11240v3.1, pp3c22_16160v3.1, pp3c21_19650v3.1, pp3c6_10040v3.1, pp3c14_9180v3.1, p61051|ycf12_phypa, q6yxm0|petl_phypa, pp3c6_10090v3.1, pp3c1_21810v3.1, q6yxq0|nu6c_phypa, pp3c8_23290v3.1, pp3c1_7450v3.1, pp3c27_5110v3.1, pp3c16_3930v3.1, pp3c10_19880v3.1, pp3c25_1690v3.1, pp3c23_20770v3.1, pp3c20_23180v3.1, pp3c20_5760v3.1, pp3c24_20010v3.1, pp3c21_9920v3.1, pp3c11_26820v3.1,
pp3c9_19250v3.1, pp3c11_18280v3.1, pp3c20_23270v3.1, q6yxr0|nu3c_phypa, pp3c21_8800v3.1, pp3c1_14760v3.1, pp3c21_3950v3.1, q6yxr6|q6yxr6_phypa, pp3c3_2620v3.1, pp3c16_11160v3.1, pp3c4_28370v3.1, pp3c13_10540v3.1, pp3c13_21050v3.1, pp3c13_5930v3.1, pp3c3_15360v3.1, pp3c27_8140v3.1, pp3c11_7280v3.1, pp3c8_1940v3.1, pp3c24_20960v3.1, pp3c1_34210v3.1, q6yxk3|atpa_phypa, pp3c2_10260v3.1, pp3c11_18230v3.1, pp3c1_26740v3.1, q6yxr9|nu2c_phypa,
pp3c10_12270v3.1, pp3c5_7180v3.1, pp3c27_6780v3.1, q6yxq2|psac_phypa, q6yxq3|nu4c_phypa, pp3c10_10490v3.1, pp3c3_22140v3.1, pp3c13_6570v3.1, pp3c4_10300v3.1, pp3c6_20400v3.1, pp3c10_3330v3.1, pp3c4_28410v3.1, pp3c25_2880v3.1, pp3c23_8550v3.1, pp3c16_11170v3.1, pp3c5_19453v3.1, pp3c26_630v3.1, pp3c5_6360v3.1, pp3c9_26020v3.1, pp3c2_5310v3.1, pp3c2_30980v3.1, pp3c25_5270v3.1, pp3c9_19520v3.1, q6yxm2|psaj_phypa, pp3c10_15390v3.1,
pp3c22_5610v3.1, pp3c2_35930v3.1, pp3c7_12850v3.1, pp3c14_1501v3.1, pp3c1_14910v3.1, pp3c14_9580v3.1, pp3c11_7980v3.1, pp3c17_14681v3.1, pp3c12_9640v3.1, pp3c16_4900v3.1, pp3c22_2510v3.1, pp3c5_4230v3.1, pp3c15_5850v3.1, pp3c3_10740v3.1, pp3c26_5140v3.1, pp3c4_7870v3.1, pp3c10_16880v3.1, pp3c3_19300v3.1, q6yxl6|psbj_phypa, q6yxp9|ndhi_phypa, q6yxq6|nu5c_phypa, q6yxn7|q6yxn7_phypa, pp3c15_16730v3.1, pp3c3_4140v3.1, pp3c22_10850v3.1,
pp3c23_14665v3.1, pp3c3_14080v3.1, pp3c24_12520v3.1, pp3c8_13580v3.1, pp3c22_16330v3.1, pp3c19_20070v3.1, q6yxp8|nu1c_phypa, pp3c18_6770v3.1, pp3c26_12230v3.1, pp3c2_13270v3.1, q6yxn9|psbc_phypa, pp3c16_5670v3.1, q6yxk4|q6yxk4_phypa, pp3c4_8159v3.1, q6yxk1|atph_phypa, pp3c16_6230v3.1, pp3c18_4890v3.1, pp3c7_5450v3.1, q6yxp2|ycf3_phypa, pp3c11_12080v3.1, q6yxq9|ndhk_phypa, pp3c4_3720v3.1, pp3c8_3520v3.1, pp3c16_4660v3.1, pp3c1_34240v3.1,
pp3c20_10740v3.1, pp3c23_14660v3.1, q6yxl9|psbe_phypa, pp3c11_19730v3.1, pp3c1_24560v3.1, pp3c2_11230v3.1, pp3c6_23221v3.1, pp3c3_12510v3.1, pp3c21_5670v3.1, q6yxr5|petd_phypa, pp3c10_25371v3.1, pp3c5_17290v3.1, pp3c12_25950v3.1, pp3c24_12180v3.1, pp3c2_17900v3.1, pp3c5_640v3.1, pp3c4_29150v3.1, q8mfa2|psab_phypa, pp3c13_8590v3.1, pp3c9_18900v3.1, pp3c20_23240v3.1, pp3c3_5620v3.1, pp3c8_16290v3.1, q6yxr1|cema_phypa, pp3c14_14460v3.1,
q6yxp0|q6yxp0_phypa, pp3c11_14700v3.1, pp3c2_19700v3.1, pp3c20_13120v3.1, pp3c27_7020v3.1, pp3c24_18490v3.1, pp3c15_11070v3.1, pp3c12_10330v3.1, q6yxn4|psbk_phypa, q6yxl8|psbf_phypa, pp3c12_19450v3.1, pp3c22_350v3.1, pp3c3_23340v3.1, pp3c24_6770v3.1, pp3c21_10470v3.1, pp3c2_13970v3.1, pp3c14_9190v3.1, pp3c4_5680v3.1, pp3c22_14790v3.1, pp3c12_25430v3.1, pp3c15_550v3.1, pp3c16_11171v3.1, pp3c27_7010v3.1, q6yxn8|psbd_phypa, pp3c1_26720v3.1,
pp3c11_11560v3.1, pp3c16_15270v3.1, pp3c7_6980v3.1, pp3c15_7910v3.1, q6yxm9|q6yxm9_phypa, pp3c4_3490v3.1, pp3c22_4620v3.1, pp3c21_4230v3.1, pp3c12_19200v3.1, pp3c24_9660v3.1, pp3c7_870v3.1, pp3c10_16100v3.1, pp3c26_130v3.1, pp3c23_8400v3.1, pp3c6_9090v3.1, pp3c20_15780v3.1, pp3c5_23310v3.1, pp3c15_23280v3.1, pp3c11_19690v3.1, pp3c16_5890v3.1, pp3c5_4200v3.1

Calvin cycle (107):
p34915|rbl_phypa, pp3c10_10220v3.1, pp3c10_10680v3.1, pp3c10_19570v3.1, pp3c10_2693v3.1, pp3c10_3140v3.1, pp3c11_15790v3.1, pp3c11_3710v3.1, pp3c11_9120v3.1, pp3c12_11880v3.1, pp3c12_12340v3.1, pp3c12_1270v3.1, pp3c12_14320v3.1, pp3c12_19890v3.1, pp3c12_7010v3.1, pp3c12_7030v3.1, pp3c13_13170v3.1, pp3c13_15800v3.1, pp3c13_15910v3.1, pp3c13_15980v3.1, pp3c13_16000v3.1, pp3c13_16130v3.1, pp3c13_23580v3.1, pp3c14_16940v3.1, pp3c15_12410v3.1,
pp3c15_22720v3.1, pp3c15_22730v3.1, pp3c16_10280v3.1, pp3c16_11330v3.1, pp3c16_12810v3.1, pp3c16_21440v3.1, pp3c16_4660v3.1, pp3c16_6440v3.1, pp3c17_20310v3.1, pp3c18_18400v3.1, pp3c18_21980v3.1, pp3c18_4320v3.1, pp3c18_7120v3.1, pp3c19_12890v3.1, pp3c19_14070v3.1, pp3c19_1840v3.1, pp3c19_1860v3.1, pp3c19_19090v3.1, pp3c19_19100v3.1, pp3c19_3190v3.1, pp3c19_4220v3.1, pp3c19_4270v3.1, pp3c19_8070v3.1, pp3c1_13170v3.1, pp3c1_20880v3.1,
pp3c1_29630v3.1, pp3c1_29650v3.1, pp3c1_8270v3.1, pp3c1_9830v3.1, pp3c21_11130v3.1, pp3c21_14450v3.1, pp3c21_9980v3.1, pp3c22_12960v3.1, pp3c22_540v3.1, pp3c22_6390v3.1, pp3c22_7400v3.1, pp3c22_7570v3.1, pp3c22_7600v3.1, pp3c24_12180v3.1, pp3c24_9610v3.1, pp3c25_6660v3.1, pp3c25_8910v3.1, pp3c26_5440v3.1, pp3c27_5110v3.1, pp3c2_17700v3.1, pp3c2_19170v3.1, pp3c2_2120v3.1, pp3c2_24160v3.1, pp3c2_24270v3.1, pp3c2_38020v3.1,
pp3c2_4100v3.1, pp3c3_12330v3.1, pp3c3_12530v3.1, pp3c3_14430v3.1, pp3c3_14480v3.1, pp3c3_14510v3.1, pp3c3_17260v3.1, pp3c3_18750v3.1, pp3c3_20110v3.1, pp3c3_20140v3.1, pp3c3_27330v3.1, pp3c3_33290v3.1, pp3c4_11770v3.1, pp3c4_13260v3.1, pp3c4_19510v3.1, pp3c4_4820v3.1, pp3c5_1370v3.1, pp3c5_21490v3.1, pp3c5_5150v3.1, pp3c6_10280v3.1, pp3c6_20400v3.1, pp3c6_22140v3.1, pp3c7_14220v3.1, pp3c7_14300v3.1, pp3c7_15760v3.1,
pp3c7_22430v3.1, pp3c7_23810v3.1, pp3c8_16290v3.1, pp3c9_10480v3.1, pp3c9_3690v3.1, pp3c9_5280v3.1, pp3c9_5310v3.1

Photorespiration (37):
pp3c10_5790v3.1, pp3c12_9500v3.1, pp3c13_1080v3.1, pp3c13_1100v3.1, pp3c13_4850v3.1, pp3c14_20830v3.1, pp3c14_9630v3.1, pp3c15_6270v3.1, pp3c16_4520v3.1, pp3c16_4550v3.1, pp3c16_6730v3.1, pp3c17_14660v3.1, pp3c18_12500v3.1, pp3c18_16070v3.1, pp3c18_20200v3.1, pp3c18_8240v3.1, pp3c19_11600v3.1, pp3c19_20080v3.1, pp3c19_3840v3.1, pp3c19_8840v3.1, pp3c1_16500v3.1, pp3c1_24350v3.1, pp3c1_27990v3.1, pp3c21_12100v3.1, pp3c22_7690v3.1,
pp3c25_700v3.1, pp3c27_5030v3.1, pp3c2_2710v3.1, pp3c3_2990v3.1, pp3c4_11810v3.1, pp3c4_15010v3.1, pp3c4_20570v3.1, pp3c4_29460v3.1, pp3c4_7680v3.1, pp3c5_10250v3.1, pp3c8_16640v3.1, pp3s30_940v3.1

CAM/C4 (8):
pp3c12_10250v3.1, pp3c1_19290v3.1, pp3c6_12940v3.1, pp3c16_6580v3.1, pp3c5_14630v3.1, pp3c9_11080v3.1, pp3c21_10840v3.1, pp3c15_4920v3.1

Carbon dioxide-bicarbonate interconversion (22):
pp3c18_6840v3.1, pp3c3_25570v3.1, pp3c24_9430v3.1, pp3c7_9540v3.1, pp3c7_14450v3.1, pp3c7_9500v3.1, pp3c7_9420v3.1, pp3c7_9630v3.1, pp3c26_6810v3.1, pp3c7_9490v3.1, pp3c26_6961v3.1, pp3c1_19190v3.1, pp3c20_18640v3.1, pp3c20_17520v3.1, pp3c7_9610v3.1, pp3c26_6990v3.1, pp3c26_6890v3.1, pp3c7_9400v3.1, pp3c2_15140v3.1, pp3c16_19250v3.1, pp3c7_9520v3.1, pp3c26_6930v3.1

MapMan bin: Photosynthesis
Identifier: 1
Child terms with annotated genes: Photosynthesis > photophosphorylation (371); Photosynthesis > calvin cycle (107); Photosynthesis > photorespiration (37); Photosynthesis > CAM/C4 photosynthesis (8); Photosynthesis > carbon dioxide-bicarbonate interconversion (22)
